# ABC transporters - Empedobacter falsenii
KEGG pathway efal02010
Organism: Empedobacter falsenii (Prokaryotes > Bacteria > Bacteroidota > Empedobacter)
The steps and any description are KEGG's general ones. This genome's genes are matched to them by orthology.
Only part of this genome's gene assignments is listed here.
Class: Environmental Information Processing > Membrane transport

Interactions and regulation (reference wiring, genes placed by orthology):
- Key: -> activation, -| inhibition, => induced expression, =| repressed expression, --- binding, -+- dissociation, ..> indirect effect, -/- lost interaction, ... state change.
- Lipopolysaccharide is linked to the complex of FH779_01735 [wzt] + FH779_01730 [wzm] (relation type not given)
- Lipopolysaccharide is linked to lptB (relation type not given)
- Phospholipid is linked to FH779_01200 [mlaF] (relation type not given)

Genes:
- FH779_01200: ATP-binding cassette domain-containing protein [K02065]
- lptB (FH779_12455): LPS export ABC transporter ATP-binding protein [K06861; EC 7.5.2.5]
- FH779_01730: ABC transporter permease [K09690]
- FH779_01735: ABC transporter ATP-binding protein [K09691; EC 7.5.2.14]
- FH779_16175: ATP-binding cassette domain-containing protein [K11085; EC 7.5.2.6]
